Organism: Solanum tuberosum
Source: MapMan bin assignment (PLAZA 5.0)

Genes assigned to this bin (1):
- LOC102596746 (2-alkenal reductase (NADP(+)-dependent))

MapMan bin: Secondary metabolism > phenolics > flavonoid biosynthesis > polyketide/acetate pathway > hydroxyacyl-CoA dehydrogenase (HCD)
Identifier: 9.2.2.1.2
Parent bin: Secondary metabolism > phenolics > flavonoid biosynthesis > polyketide/acetate pathway
